EMBL GEMs Lampropedia hyalina DSM 16112: Murein Recycling
Organism: Lampropedia hyalina DSM 16112
28 reactions and 18 genes.
The model file names no subsystems; reactions are grouped by the subsystem or pathway that their identifiers have in BiGG, VMH, KEGG or MetaCyc, so a group may be only a fragment of its pathway.

reaction | equation | compartment | EC | gene rule | PMID
Murein D,D-endopeptidase (murein5px4p) (periplasm) | H2O + Two disacharide linked murein units, pentapeptide crosslinked tetrapeptide (A2pm->D-ala) (middle of chain) → Two linked disacharide pentapeptide and tetrapeptide murein units (uncrosslinked, middle of chain) | periplasm | - | WP_084522901.1 | -
Murein D,D-endopeptidase (murein4px4px4p) (periplasm) | H2O + Three disacharide linked murein units (tetrapeptide crosslinked tetrapeptide (A2pm->D-ala) & tetrapeptide corsslinked tetrapeptide (A2pm->D-ala)) (middle of chain) → Three disacharide linked murein units (tetrapeptide crosslinked tetrapeptide (A2pm->D-ala), one uncrosslinked tetrapaptide) (middle of chain) | periplasm | - | WP_084522901.1 | -
Murein lytic transglycosylase (murein4px4p4p) (periplasm) | Three disacharide linked murein units (tetrapeptide crosslinked tetrapeptide (A2pm->D-ala), one uncrosslinked tetrapaptide) (middle of chain) → N-Acetyl-D-glucosamine(anhydrous)N-Acetylmuramyl-tetrapeptide + Two disacharide linked murein units, tetrapeptide corsslinked tetrapeptide (A2pm->D-ala) (middle of chain) | periplasm | - | WP_073355430.1 or WP_084523195.1 or WP_084523219.1 or WP_084523301.1 or WP_084523326.1 | -
GlcNAc-anhMurNAc tetrapeptide transport in via proton symport (periplasm) | N-Acetyl-D-glucosamine(anhydrous)N-Acetylmuramyl-tetrapeptide [periplasm] + H+ [periplasm] → N-Acetyl-D-glucosamine(anhydrous)N-Acetylmuramyl-tetrapeptide [cytosol] + H+ [cytosol] | several | - | WP_073354726.1 | -
N-Acetyl-D-glucosamine(anhydrous)N-Acetylmuramyl-tetrapeptide amidase | N-Acetyl-D-glucosamine(anhydrous)N-Acetylmuramyl-tetrapeptide + H2O → L-alanine-D-glutamate-meso-2,6-diaminoheptanedioate-D-alanine + N-Acetyl-D-glucosamine(anhydrous)N-Acetylmuramic acid | cytosol | - | WP_073357063.1 | -
Tetrapeptide L,D-carboxypeptidase | L-alanine-D-glutamate-meso-2,6-diaminoheptanedioate-D-alanine + H2O → L-alanine-D-glutamate-meso-2,6-diaminoheptanedioate + D-Alanine | cytosol | - | WP_084523099.1 | -
UDP-N-acetylmuramate:L-alanyl-gamma-D-glutamyl-meso-diaminopimelate ligase | L-alanine-D-glutamate-meso-2,6-diaminoheptanedioate + ATP + UDP-N-acetylmuramate → ADP + H+ + Phosphate + UDP-N-acetylmuramoyl-L-alanyl-D-gamma-glutamyl-meso-2,6-diaminopimelate | cytosol | - | WP_073354752.1 | -
UDP-N-acetylmuramate:L-alanyl-gamma-D-glutamyl-meso-diaminopimelate-D-alanine ligase | L-alanine-D-glutamate-meso-2,6-diaminoheptanedioate-D-alanine + ATP + UDP-N-acetylmuramate → ADP + H+ + Phosphate + UDP-N-acetylmuramoyl-L-alanyl-D-gamma-glutamyl-meso-2,6-diaminopimelate-D-alanine | cytosol | - | WP_073354752.1 | -
UDP-N-acetylmuramoyl-L-alanyl-D-gamma-glutamyl-meso-2,6-diaminopimelate-D-alanine L,D-carboxypeptidase | H2O + UDP-N-acetylmuramoyl-L-alanyl-D-gamma-glutamyl-meso-2,6-diaminopimelate-D-alanine → D-Alanine + UDP-N-acetylmuramoyl-L-alanyl-D-gamma-glutamyl-meso-2,6-diaminopimelate | cytosol | - | WP_084523099.1 | -
N-Acetyl-D-glucosamine(anhydrous)N-Acetylmuramyl beta -1,4-N-acetylglucosaminidase | N-Acetyl-D-glucosamine(anhydrous)N-Acetylmuramic acid + H2O → N-Acetyl-D-glucosamine + 1,6-anhydrous-N-Acetylmuramate | cytosol | - | WP_073353368.1 | -
N-acetylglucosamine kinase | N-Acetyl-D-glucosamine + ATP → N-Acetyl-D-glucosamine 6-phosphate + ADP + H+ | cytosol | 2.7.1.59 | - | -
1,6-anhydrous-N-Acetylmuramate kinase | 1,6-anhydrous-N-Acetylmuramate + ATP + H2O → N-acetylmuramate 6-phosphate + ADP + H+ | cytosol | - | WP_073356903.1 | -
N-Acetyl-D-glucosamine(anhydrous)N-Acetylmuramyl-tetrapeptide L,D-carboxypeptidase | N-Acetyl-D-glucosamine(anhydrous)N-Acetylmuramyl-tetrapeptide + H2O → D-Alanine + N-Acetyl-D-glucosamine(anhydrous)N-Acetylmuramyl-tripeptide | cytosol | - | WP_084523099.1 | -
N-Acetyl-D-glucosamine(anhydrous)N-Acetylmuramyl-tripeptide amidase | N-Acetyl-D-glucosamine(anhydrous)N-Acetylmuramyl-tripeptide + H2O → L-alanine-D-glutamate-meso-2,6-diaminoheptanedioate + N-Acetyl-D-glucosamine(anhydrous)N-Acetylmuramic acid | cytosol | - | WP_073357063.1 | -
N-Acetyl-D-glucosamine(anhydrous)N-Acetylmuramyl-tripeptide beta -1,4-N-acetylglucosaminidase | N-Acetyl-D-glucosamine(anhydrous)N-Acetylmuramyl-tripeptide + H2O → N-Acetyl-D-glucosamine + 1,6-anhydrous-N-Acetylmuramyl-tripeptide | cytosol | - | WP_073353368.1 | -
Anhydrous-N-Acetylmuramyl-tripeptide amidase | 1,6-anhydrous-N-Acetylmuramyl-tripeptide + H2O → L-alanine-D-glutamate-meso-2,6-diaminoheptanedioate + 1,6-anhydrous-N-Acetylmuramate | cytosol | - | WP_073357063.1 | -
N-Acetyl-D-glucosamine(anhydrous)N-Acetylmuramyl-tetrapeptide beta -1,4-N-acetylglucosaminidase | N-Acetyl-D-glucosamine(anhydrous)N-Acetylmuramyl-tetrapeptide + H2O → N-Acetyl-D-glucosamine + 1,6-anhydrous-N-Acetylmuramyl-tetrapeptide | cytosol | - | WP_073353368.1 | -
Anhydrous-N-Acetylmuramyl-tetrapeptide amidase | 1,6-anhydrous-N-Acetylmuramyl-tetrapeptide + H2O → L-alanine-D-glutamate-meso-2,6-diaminoheptanedioate-D-alanine + 1,6-anhydrous-N-Acetylmuramate | cytosol | - | WP_073357063.1 | -
Anhydrous-N-Acetylmuramyl-tetrapeptide L,D-carboxypeptidase | 1,6-anhydrous-N-Acetylmuramyl-tetrapeptide + H2O → D-Alanine + 1,6-anhydrous-N-Acetylmuramyl-tripeptide | cytosol | - | WP_084523099.1 | -
Murein D,D-endopeptidase (murein4px4p) (periplasm) | H2O + Two disacharide linked murein units, tetrapeptide corsslinked tetrapeptide (A2pm->D-ala) (middle of chain) → Two linked disacharide tetrapeptide murein units (uncrosslinked, middle of chain) | periplasm | - | WP_084522901.1 | -
Murein lytic transglycosylase (murein4p4p) (periplasm) | Two linked disacharide tetrapeptide murein units (uncrosslinked, middle of chain) → 2 N-Acetyl-D-glucosamine(anhydrous)N-Acetylmuramyl-tetrapeptide | periplasm | - | WP_073355430.1 or WP_084523195.1 or WP_084523219.1 or WP_084523301.1 or WP_084523326.1 | -
Murein L,D-endopeptidase (murein5px3p) (periplasm) | H2O + Two disacharide linked murein units, pentapeptide corsslinked tripeptide (A2pm->A2pm) (middle of chain) → Two linked disacharide pentapeptide and tripeptide murein units (uncrosslinked, middle of chain) | periplasm | - | WP_073354856.1 or WP_073354858.1 or WP_073356285.1 or WP_073356911.1 or WP_084522770.1 | -
Murein lytic transglycosylase (murein4p3p) (periplasm) | Two linked disacharide tetrapeptide and tripeptide murein units (uncrosslinked, middle of chain) → N-Acetyl-D-glucosamine(anhydrous)N-Acetylmuramyl-tripeptide + N-Acetyl-D-glucosamine(anhydrous)N-Acetylmuramyl-tetrapeptide | periplasm | - | WP_073355430.1 or WP_084523195.1 or WP_084523219.1 or WP_084523301.1 or WP_084523326.1 | -
N-Acetyl-D-glucosamine(anhydrous)N-Acetylmuramyl-tripeptide amidase (periplasm) | N-Acetyl-D-glucosamine(anhydrous)N-Acetylmuramyl-tripeptide + H2O → L-alanine-D-glutamate-meso-2,6-diaminoheptanedioate + N-Acetyl-D-glucosamine(anhydrous)N-Acetylmuramic acid | periplasm | - | WP_084522849.1 | -
Tripeptide (LalaDgluMdap) transport via ABC system (periplasm) | ATP [cytosol] + H2O [cytosol] + L-alanine-D-glutamate-meso-2,6-diaminoheptanedioate [periplasm] → L-alanine-D-glutamate-meso-2,6-diaminoheptanedioate [cytosol] + ADP [cytosol] + H+ [cytosol] + Phosphate [cytosol] | several | - | - | -
GlcNAc-anhMurNAc transport in via proton symport (periplasm) | N-Acetyl-D-glucosamine(anhydrous)N-Acetylmuramic acid [periplasm] + H+ [periplasm] → N-Acetyl-D-glucosamine(anhydrous)N-Acetylmuramic acid [cytosol] + H+ [cytosol] | several | - | WP_073354726.1 | -
GlcNAc-anhMurNAc tripeptide transport in via proton symport (periplasm) | N-Acetyl-D-glucosamine(anhydrous)N-Acetylmuramyl-tripeptide [periplasm] + H+ [periplasm] → N-Acetyl-D-glucosamine(anhydrous)N-Acetylmuramyl-tripeptide [cytosol] + H+ [cytosol] | several | - | WP_073354726.1 | -
Murein lytic transglycosylase (murein3p3p) (periplasm) | Two linked disacharide tripeptide murein units (uncrosslinked, middle of chain) → 2 N-Acetyl-D-glucosamine(anhydrous)N-Acetylmuramyl-tripeptide | periplasm | - | WP_073355430.1 or WP_084523195.1 or WP_084523219.1 or WP_084523301.1 or WP_084523326.1 | -

Genes: WP_084523099.1, WP_073357063.1, WP_084522849.1, WP_073353368.1, WP_073354726.1, WP_073356903.1, WP_084522901.1, WP_073354856.1, WP_073354858.1, WP_073356285.1, WP_073356911.1, WP_084522770.1, WP_073355430.1, WP_084523195.1, WP_084523219.1, WP_084523301.1, WP_084523326.1, WP_073354752.1